Organism: Aliarcobacter vitoriensis. Proteins placed by automatic annotation (unreviewed entries).

Sub-pathway: L-leucine from 3-methyl-2-oxobutanoate
Step 1 of 4: 2-isopropylmalate synthase (EC 2.3.3.13). Genes: leuA (CRU91_03985, A0A366MV49)
  3-methyl-2-oxobutanoate + acetyl-CoA + H2O = (2S)-2-isopropylmalate + CoA + H(+) [RHEA:21524]
Step 2 of 4: 3-isopropylmalate dehydratase (EC 4.2.1.33). Genes: leuC (CRU91_08395, A0A366MT87), leuD (CRU91_04610, A0A366MV53)
  (2R,3S)-3-isopropylmalate = (2S)-2-isopropylmalate [RHEA:32287]
Step 3 of 4: 3-isopropylmalate dehydrogenase (EC 1.1.1.85). Genes: leuB (CRU91_04605, A0A366MSX1)
  (2R,3S)-3-isopropylmalate + NAD(+) = 4-methyl-2-oxopentanoate + CO2 + NADH [RHEA:32271]
Step 4 of 4: branched-chain-amino-acid transaminase (EC 2.6.1.42). Genes: ilvE (CRU91_08570, A0A366MQN4)
  L-leucine + 2-oxoglutarate = 4-methyl-2-oxopentanoate + L-glutamate [RHEA:18321]
  L-valine + 2-oxoglutarate = 3-methyl-2-oxobutanoate + L-glutamate [RHEA:24813]
  L-isoleucine + 2-oxoglutarate = (S)-3-methyl-2-oxopentanoate + L-glutamate [RHEA:24801]

Pathway: L-leucine biosynthesis (amino-acid biosynthesis) in Aliarcobacter vitoriensis.
